One subsystem of AGORA2 Clostridium bolteae WAL 14578, a genome-scale metabolic model of Clostridium bolteae WAL 14578, version 2.01: 3 reactions and 6 genes.

- D-Glycero-D-manno-heptose 1,7-bisphosphate + H2O → D-Glycero-D-manno-heptose 1-phosphate + phosphate in the cytosol. D-glycero-D-manno-heptose 1,7-bisphosphate phosphatase (EC 3.1.3.82, 3.1.3.83), encoded by HMPREF9472_RS13825. MetaNetX MNXR2786.
- Sedoheptulose 7-phosphate ⇌ D-Glycero-D-manno-heptose 7-phosphate in the cytosol. sedoheptulose 7-phosphate isomerase (reversible) (EC 5.3.1.-), encoded by HMPREF9472_RS13820. MetaNetX MNXR19002.
- dTDP-4-dehydro-6-deoxy-L-mannose(2-) + H+ + NADPH ⇌ dTDP-L-rhamnose + NADP+ in the cytosol. dTDP-4-dehydrorhamnose reductase, reversible (EC 1.1.1.133), encoded by HMPREF9472_RS05140 or HMPREF9472_RS00560 or HMPREF9472_RS20090 or HMPREF9472_RS12285. MetaNetX MNXR69950.

Subsystem: Lipopolysaccharide biosynthesis